MapMan bin: Protein homeostasis > ubiquitin-proteasome system > 26S proteasome > 20S core particle > alpha-type components > component alpha type-1
Species: Ananas comosus
Database: MapMan bin assignment (PLAZA 5.0)
Identifier: 19.2.5.1.1.1
Parent bin: Protein homeostasis > ubiquitin-proteasome system > 26S proteasome > 20S core particle > alpha-type components

Genes assigned to this bin (1):
- LOC109721693 (proteasome subunit alpha type-6)
